IMP biosynthesis via de novo pathway in Natrinema saccharevitans

Class: Purine metabolism. Proteins placed by automatic annotation (unreviewed entries).

Sub-pathway: 5-amino-1-(5-phospho-D-ribosyl)imidazole from N(2)-formyl-N(1)-(5-phospho-D-ribosyl)glycinamide
Step 1 of 2: phosphoribosylformylglycinamidine synthase (EC 6.3.5.3). Genes: purL (A6E15_09175, A0A1S8AX74), purS (A6E15_12635, A0A1S8AZ34)
  N(2)-formyl-N(1)-(5-phospho-beta-D-ribosyl)glycinamide + L-glutamine + ATP + H2O = 2-formamido-N(1)-(5-O-phospho-beta-D-ribosyl)acetamidine + L-glutamate + ADP + phosphate + H(+) [RHEA:17129]
Step 1 of 2: phosphoribosylformylglycinamidine synthase (EC 6.3.5.3); glutaminase (EC 3.5.1.2). Genes: purQ (A6E15_12640, A0A1S8AYC1)
  N(2)-formyl-N(1)-(5-phospho-beta-D-ribosyl)glycinamide + L-glutamine + ATP + H2O = 2-formamido-N(1)-(5-O-phospho-beta-D-ribosyl)acetamidine + L-glutamate + ADP + phosphate + H(+) [RHEA:17129]
  L-glutamine + H2O = L-glutamate + NH4(+) [RHEA:15889]
Step 2 of 2: phosphoribosylformylglycinamidine cyclo-ligase (EC 6.3.3.1). Genes: purM (A6E15_09335, A0A1S8AX49)
  2-formamido-N(1)-(5-O-phospho-beta-D-ribosyl)acetamidine + ATP = 5-amino-1-(5-phospho-beta-D-ribosyl)imidazole + ADP + phosphate + H(+) [RHEA:23032]

Sub-pathway: 5-amino-1-(5-phospho-D-ribosyl)imidazole-4-carboxylate from 5-amino-1-(5-phospho-D-ribosyl)imidazole (N5-CAIR route)
Step 1 of 2: 5-(carboxyamino)imidazole ribonucleotide synthase (EC 6.3.4.18). Genes: purK (A6E15_12175, A0A1S8AZA3)
  5-amino-1-(5-phospho-beta-D-ribosyl)imidazole + hydrogencarbonate + ATP = 5-carboxyamino-1-(5-phospho-D-ribosyl)imidazole + ADP + phosphate + 2 H(+) [RHEA:19317]
Step 2 of 2: 5-(carboxyamino)imidazole ribonucleotide mutase (EC 5.4.99.18). Genes: purE (A6E15_12180, A0A1S8AYB0)
  5-carboxyamino-1-(5-phospho-D-ribosyl)imidazole + H(+) = 5-amino-1-(5-phospho-D-ribosyl)imidazole-4-carboxylate [RHEA:13193]

Sub-pathway: 5-amino-1-(5-phospho-D-ribosyl)imidazole-4-carboxamide from 5-amino-1-(5-phospho-D-ribosyl)imidazole-4-carboxylate
Step 1 of 2: phosphoribosylaminoimidazolesuccinocarboxamide synthase (EC 6.3.2.6). Genes: purC (A6E15_12595, A0A1S8AY52)
  5-amino-1-(5-phospho-D-ribosyl)imidazole-4-carboxylate + L-aspartate + ATP = (2S)-2-[5-amino-1-(5-phospho-beta-D-ribosyl)imidazole-4-carboxamido]succinate + ADP + phosphate + 2 H(+) [RHEA:22628]
Step 2 of 2: adenylosuccinate lyase (EC 4.3.2.2). Genes: A6E15_12955 (A0A1S8AYN4)
  (2S)-2-[5-amino-1-(5-phospho-beta-D-ribosyl)imidazole-4-carboxamido]succinate = 5-amino-1-(5-phospho-beta-D-ribosyl)imidazole-4-carboxamide + fumarate [RHEA:23920]
  N(6)-(1,2-dicarboxyethyl)-AMP = fumarate + AMP [RHEA:16853]

Sub-pathway: IMP from 5-formamido-1-(5-phospho-D-ribosyl)imidazole-4-carboxamide
Step 1 of 1: IMP cyclohydrolase (EC 3.5.4.10). Genes: purO (A6E15_15890, A0A1S8B0I2)
  IMP + H2O = 5-formamido-1-(5-phospho-D-ribosyl)imidazole-4-carboxamide [RHEA:18445]

Sub-pathway: N(1)-(5-phospho-D-ribosyl)glycinamide from 5-phospho-alpha-D-ribose 1-diphosphate
Step 1 of 2: amidophosphoribosyltransferase (EC 2.4.2.14). Genes: purF (A6E15_05680, A0A1S8AVB9)
  5-phospho-beta-D-ribosylamine + L-glutamate + diphosphate = 5-phospho-alpha-D-ribose 1-diphosphate + L-glutamine + H2O [RHEA:14905]
Step 2 of 2: phosphoribosylamine--glycine ligase (EC 6.3.4.13). Genes: purD (A6E15_09590, A0A1S8AXX4)
  5-phospho-beta-D-ribosylamine + glycine + ATP = N(1)-(5-phospho-beta-D-ribosyl)glycinamide + ADP + phosphate + H(+) [RHEA:17453]
